Organism: Nyctiprogne leucopyga. Proteins placed by automatic annotation (unreviewed entries).

Sub-pathway: L-homocysteine from S-adenosyl-L-homocysteine
Step 1 of 1: adenosylhomocysteinase (EC 3.13.2.1). Genes: Ahcya (NYCLEU_R10640, A0A7L4C6F5)
  S-adenosyl-L-homocysteine + H2O = L-homocysteine + adenosine [RHEA:21708]

Pathway: L-homocysteine biosynthesis (amino-acid biosynthesis) in Nyctiprogne leucopyga.
